Organism: Eutrema salsugineum
Source: PlantRegMap (part 1 of 2)
Method: promoter scan with the factor's binding motif, no further support

Genes with the motif in their promoter (1798):
Thhalv10000005m.g, Thhalv10000029m.g, Thhalv10000051m.g, Thhalv10000058m.g, Thhalv10000079m.g, Thhalv10000117m.g, Thhalv10000128m.g, Thhalv10000147m.g, Thhalv10000166m.g, Thhalv10000173m.g, Thhalv10000196m.g, Thhalv10000199m.g, Thhalv10000239m.g, Thhalv10000245m.g, Thhalv10000249m.g, Thhalv10000279m.g, Thhalv10000284m.g, Thhalv10000322m.g, Thhalv10000330m.g, Thhalv10000334m.g, Thhalv10000356m.g, Thhalv10000358m.g, Thhalv10000364m.g, Thhalv10000403m.g, Thhalv10000464m.g,
Thhalv10000486m.g, Thhalv10000506m.g, Thhalv10000567m.g, Thhalv10000592m.g, Thhalv10000596m.g, Thhalv10000603m.g, Thhalv10000699m.g, Thhalv10000742m.g, Thhalv10000750m.g, Thhalv10000752m.g, Thhalv10000769m.g, Thhalv10000774m.g, Thhalv10000780m.g, Thhalv10000783m.g, Thhalv10000788m.g, Thhalv10000830m.g, Thhalv10000857m.g, Thhalv10000883m.g, Thhalv10000887m.g, Thhalv10000892m.g, Thhalv10000897m.g, Thhalv10000912m.g, Thhalv10000922m.g, Thhalv10000960m.g, Thhalv10000962m.g,
Thhalv10000974m.g, Thhalv10000979m.g, Thhalv10000985m.g, Thhalv10000998m.g, Thhalv10001000m.g, Thhalv10001019m.g, Thhalv10001024m.g, Thhalv10001026m.g, Thhalv10001047m.g, Thhalv10001053m.g, Thhalv10001062m.g, Thhalv10001080m.g, Thhalv10001109m.g, Thhalv10001126m.g, Thhalv10001128m.g, Thhalv10001154m.g, Thhalv10001165m.g, Thhalv10001166m.g, Thhalv10001174m.g, Thhalv10001175m.g, Thhalv10001185m.g, Thhalv10001204m.g, Thhalv10001220m.g, Thhalv10001291m.g, Thhalv10001299m.g,
Thhalv10001317m.g, Thhalv10001340m.g, Thhalv10001359m.g, Thhalv10001365m.g, Thhalv10001374m.g, Thhalv10001382m.g, Thhalv10001408m.g, Thhalv10001419m.g, Thhalv10001421m.g, Thhalv10001422m.g, Thhalv10001451m.g, Thhalv10001453m.g, Thhalv10001481m.g, Thhalv10001489m.g, Thhalv10001491m.g, Thhalv10001494m.g, Thhalv10001516m.g, Thhalv10001520m.g, Thhalv10001575m.g, Thhalv10001587m.g, Thhalv10001629m.g, Thhalv10001637m.g, Thhalv10001676m.g, Thhalv10001734m.g, Thhalv10001758m.g,
Thhalv10001776m.g, Thhalv10001797m.g, Thhalv10001801m.g, Thhalv10001803m.g, Thhalv10001809m.g, Thhalv10001813m.g, Thhalv10001878m.g, Thhalv10001900m.g, Thhalv10001916m.g, Thhalv10001939m.g, Thhalv10001954m.g, Thhalv10001979m.g, Thhalv10001988m.g, Thhalv10001995m.g, Thhalv10001999m.g, Thhalv10002004m.g, Thhalv10002020m.g, Thhalv10002040m.g, Thhalv10002044m.g, Thhalv10002051m.g, Thhalv10002071m.g, Thhalv10002076m.g, Thhalv10002077m.g, Thhalv10002082m.g, Thhalv10002096m.g,
Thhalv10002151m.g, Thhalv10002156m.g, Thhalv10002226m.g, Thhalv10002228m.g, Thhalv10002258m.g, Thhalv10002320m.g, Thhalv10002360m.g, Thhalv10002376m.g, Thhalv10002377m.g, Thhalv10002385m.g, Thhalv10002397m.g, Thhalv10002430m.g, Thhalv10002438m.g, Thhalv10002439m.g, Thhalv10002445m.g, Thhalv10002453m.g, Thhalv10002463m.g, Thhalv10002469m.g, Thhalv10002503m.g, Thhalv10002519m.g, Thhalv10002526m.g, Thhalv10002586m.g, Thhalv10002587m.g, Thhalv10002598m.g, Thhalv10002613m.g,
Thhalv10002622m.g, Thhalv10002629m.g, Thhalv10002634m.g, Thhalv10002670m.g, Thhalv10002673m.g, Thhalv10002741m.g, Thhalv10002746m.g, Thhalv10002761m.g, Thhalv10002769m.g, Thhalv10002775m.g, Thhalv10002789m.g, Thhalv10002802m.g, Thhalv10002804m.g, Thhalv10002831m.g, Thhalv10002837m.g, Thhalv10002841m.g, Thhalv10002843m.g, Thhalv10002853m.g, Thhalv10002854m.g, Thhalv10002870m.g, Thhalv10002879m.g, Thhalv10002888m.g, Thhalv10002896m.g, Thhalv10002897m.g, Thhalv10002902m.g,
Thhalv10002909m.g, Thhalv10002914m.g, Thhalv10002945m.g, Thhalv10002956m.g, Thhalv10002981m.g, Thhalv10002996m.g, Thhalv10003003m.g, Thhalv10003007m.g, Thhalv10003011m.g, Thhalv10003027m.g, Thhalv10003043m.g, Thhalv10003065m.g, Thhalv10003108m.g, Thhalv10003112m.g, Thhalv10003118m.g, Thhalv10003120m.g, Thhalv10003123m.g, Thhalv10003170m.g, Thhalv10003189m.g, Thhalv10003210m.g, Thhalv10003213m.g, Thhalv10003218m.g, Thhalv10003237m.g, Thhalv10003246m.g, Thhalv10003256m.g,
Thhalv10003279m.g, Thhalv10003290m.g, Thhalv10003325m.g, Thhalv10003371m.g, Thhalv10003395m.g, Thhalv10003398m.g, Thhalv10003402m.g, Thhalv10003410m.g, Thhalv10003418m.g, Thhalv10003454m.g, Thhalv10003495m.g, Thhalv10003525m.g, Thhalv10003544m.g, Thhalv10003586m.g, Thhalv10003600m.g, Thhalv10003619m.g, Thhalv10003645m.g, Thhalv10003653m.g, Thhalv10003666m.g, Thhalv10003670m.g, Thhalv10003673m.g, Thhalv10003718m.g, Thhalv10003728m.g, Thhalv10003732m.g, Thhalv10003734m.g,
Thhalv10003764m.g, Thhalv10003767m.g, Thhalv10003768m.g, Thhalv10003771m.g, Thhalv10003772m.g, Thhalv10003777m.g, Thhalv10003799m.g, Thhalv10003814m.g, Thhalv10003819m.g, Thhalv10003823m.g, Thhalv10003828m.g, Thhalv10003831m.g, Thhalv10003834m.g, Thhalv10003882m.g, Thhalv10003886m.g, Thhalv10003902m.g, Thhalv10003936m.g, Thhalv10003947m.g, Thhalv10003954m.g, Thhalv10003968m.g, Thhalv10003985m.g, Thhalv10003989m.g, Thhalv10003991m.g, Thhalv10003995m.g, Thhalv10004003m.g,
Thhalv10004006m.g, Thhalv10004015m.g, Thhalv10004026m.g, Thhalv10004060m.g, Thhalv10004066m.g, Thhalv10004073m.g, Thhalv10004115m.g, Thhalv10004120m.g, Thhalv10004152m.g, Thhalv10004160m.g, Thhalv10004211m.g, Thhalv10004220m.g, Thhalv10004221m.g, Thhalv10004249m.g, Thhalv10004256m.g, Thhalv10004262m.g, Thhalv10004288m.g, Thhalv10004305m.g, Thhalv10004313m.g, Thhalv10004316m.g, Thhalv10004321m.g, Thhalv10004409m.g, Thhalv10004414m.g, Thhalv10004421m.g, Thhalv10004438m.g,
Thhalv10004446m.g, Thhalv10004449m.g, Thhalv10004452m.g, Thhalv10004459m.g, Thhalv10004472m.g, Thhalv10004489m.g, Thhalv10004511m.g, Thhalv10004537m.g, Thhalv10004547m.g, Thhalv10004554m.g, Thhalv10004602m.g, Thhalv10004606m.g, Thhalv10004607m.g, Thhalv10004616m.g, Thhalv10004643m.g, Thhalv10004654m.g, Thhalv10004660m.g, Thhalv10004661m.g, Thhalv10004667m.g, Thhalv10004706m.g, Thhalv10004708m.g, Thhalv10004713m.g, Thhalv10004730m.g, Thhalv10004737m.g, Thhalv10004744m.g,
Thhalv10004751m.g, Thhalv10004779m.g, Thhalv10004794m.g, Thhalv10004828m.g, Thhalv10004846m.g, Thhalv10004868m.g, Thhalv10004874m.g, Thhalv10004880m.g, Thhalv10004888m.g, Thhalv10004916m.g, Thhalv10004939m.g, Thhalv10004972m.g, Thhalv10005008m.g, Thhalv10005010m.g, Thhalv10005060m.g, Thhalv10005061m.g, Thhalv10005085m.g, Thhalv10005101m.g, Thhalv10005109m.g, Thhalv10005118m.g, Thhalv10005124m.g, Thhalv10005131m.g, Thhalv10005153m.g, Thhalv10005174m.g, Thhalv10005183m.g,
Thhalv10005203m.g, Thhalv10005223m.g, Thhalv10005225m.g, Thhalv10005228m.g, Thhalv10005241m.g, Thhalv10005266m.g, Thhalv10005277m.g, Thhalv10005286m.g, Thhalv10005287m.g, Thhalv10005297m.g, Thhalv10005300m.g, Thhalv10005333m.g, Thhalv10005367m.g, Thhalv10005386m.g, Thhalv10005415m.g, Thhalv10005426m.g, Thhalv10005504m.g, Thhalv10005509m.g, Thhalv10005524m.g, Thhalv10005531m.g, Thhalv10005566m.g, Thhalv10005575m.g, Thhalv10005626m.g, Thhalv10005634m.g, Thhalv10005650m.g,
Thhalv10005667m.g, Thhalv10005675m.g, Thhalv10005677m.g, Thhalv10005697m.g, Thhalv10005737m.g, Thhalv10005742m.g, Thhalv10005750m.g, Thhalv10005763m.g, Thhalv10005766m.g, Thhalv10005778m.g, Thhalv10005783m.g, Thhalv10005795m.g, Thhalv10005798m.g, Thhalv10005806m.g, Thhalv10005816m.g, Thhalv10005822m.g, Thhalv10005855m.g, Thhalv10005882m.g, Thhalv10005888m.g, Thhalv10005895m.g, Thhalv10005901m.g, Thhalv10005907m.g, Thhalv10005910m.g, Thhalv10005911m.g, Thhalv10005928m.g,
Thhalv10005957m.g, Thhalv10005966m.g, Thhalv10005997m.g, Thhalv10006007m.g, Thhalv10006019m.g, Thhalv10006026m.g, Thhalv10006042m.g, Thhalv10006070m.g, Thhalv10006101m.g, Thhalv10006102m.g, Thhalv10006118m.g, Thhalv10006140m.g, Thhalv10006170m.g, Thhalv10006178m.g, Thhalv10006200m.g, Thhalv10006210m.g, Thhalv10006246m.g, Thhalv10006282m.g, Thhalv10006310m.g, Thhalv10006330m.g, Thhalv10006342m.g, Thhalv10006347m.g, Thhalv10006356m.g, Thhalv10006362m.g, Thhalv10006368m.g,
Thhalv10006399m.g, Thhalv10006404m.g, Thhalv10006416m.g, Thhalv10006422m.g, Thhalv10006431m.g, Thhalv10006441m.g, Thhalv10006461m.g, Thhalv10006470m.g, Thhalv10006471m.g, Thhalv10006497m.g, Thhalv10006509m.g, Thhalv10006525m.g, Thhalv10006551m.g, Thhalv10006565m.g, Thhalv10006572m.g, Thhalv10006579m.g, Thhalv10006635m.g, Thhalv10006640m.g, Thhalv10006647m.g, Thhalv10006694m.g, Thhalv10006698m.g, Thhalv10006709m.g, Thhalv10006712m.g, Thhalv10006722m.g, Thhalv10006725m.g,
Thhalv10006733m.g, Thhalv10006740m.g, Thhalv10006755m.g, Thhalv10006758m.g, Thhalv10006765m.g, Thhalv10006766m.g, Thhalv10006806m.g, Thhalv10006810m.g, Thhalv10006827m.g, Thhalv10006850m.g, Thhalv10006862m.g, Thhalv10006866m.g, Thhalv10006874m.g, Thhalv10006911m.g, Thhalv10006945m.g, Thhalv10006963m.g, Thhalv10006966m.g, Thhalv10007004m.g, Thhalv10007014m.g, Thhalv10007021m.g, Thhalv10007042m.g, Thhalv10007069m.g, Thhalv10007104m.g, Thhalv10007114m.g, Thhalv10007118m.g,
Thhalv10007120m.g, Thhalv10007124m.g, Thhalv10007134m.g, Thhalv10007142m.g, Thhalv10007147m.g, Thhalv10007197m.g, Thhalv10007198m.g, Thhalv10007200m.g, Thhalv10007204m.g, Thhalv10007233m.g, Thhalv10007248m.g, Thhalv10007256m.g, Thhalv10007257m.g, Thhalv10007271m.g, Thhalv10007276m.g, Thhalv10007281m.g, Thhalv10007284m.g, Thhalv10007294m.g, Thhalv10007313m.g, Thhalv10007339m.g, Thhalv10007356m.g, Thhalv10007371m.g, Thhalv10007379m.g, Thhalv10007404m.g, Thhalv10007525m.g,
Thhalv10007534m.g, Thhalv10007539m.g, Thhalv10007558m.g, Thhalv10007573m.g, Thhalv10007578m.g, Thhalv10007597m.g, Thhalv10007613m.g, Thhalv10007631m.g, Thhalv10007633m.g, Thhalv10007648m.g, Thhalv10007669m.g, Thhalv10007679m.g, Thhalv10007685m.g, Thhalv10007699m.g, Thhalv10007704m.g, Thhalv10007718m.g, Thhalv10007722m.g, Thhalv10007775m.g, Thhalv10007788m.g, Thhalv10007805m.g, Thhalv10007821m.g, Thhalv10007824m.g, Thhalv10007825m.g, Thhalv10007844m.g, Thhalv10007846m.g,
Thhalv10007848m.g, Thhalv10007886m.g, Thhalv10007920m.g, Thhalv10007938m.g, Thhalv10007950m.g, Thhalv10007955m.g, Thhalv10007964m.g, Thhalv10007970m.g, Thhalv10007972m.g, Thhalv10008005m.g, Thhalv10008022m.g, Thhalv10008031m.g, Thhalv10008037m.g, Thhalv10008043m.g, Thhalv10008044m.g, Thhalv10008053m.g, Thhalv10008062m.g, Thhalv10008142m.g, Thhalv10008143m.g, Thhalv10008168m.g, Thhalv10008170m.g, Thhalv10008182m.g, Thhalv10008193m.g, Thhalv10008209m.g, Thhalv10008213m.g,
Thhalv10008216m.g, Thhalv10008217m.g, Thhalv10008231m.g, Thhalv10008268m.g, Thhalv10008277m.g, Thhalv10008312m.g, Thhalv10008338m.g, Thhalv10008382m.g, Thhalv10008400m.g, Thhalv10008411m.g, Thhalv10008420m.g, Thhalv10008428m.g, Thhalv10008433m.g, Thhalv10008476m.g, Thhalv10008480m.g, Thhalv10008563m.g, Thhalv10008570m.g, Thhalv10008589m.g, Thhalv10008629m.g, Thhalv10008638m.g, Thhalv10008651m.g, Thhalv10008678m.g, Thhalv10008683m.g, Thhalv10008700m.g, Thhalv10008719m.g,
Thhalv10008732m.g, Thhalv10008783m.g, Thhalv10008803m.g, Thhalv10008865m.g, Thhalv10008910m.g, Thhalv10008917m.g, Thhalv10008935m.g, Thhalv10008947m.g, Thhalv10008949m.g, Thhalv10008972m.g, Thhalv10008984m.g, Thhalv10008985m.g, Thhalv10009011m.g, Thhalv10009014m.g, Thhalv10009022m.g, Thhalv10009060m.g, Thhalv10009074m.g, Thhalv10009082m.g, Thhalv10009093m.g, Thhalv10009162m.g, Thhalv10009164m.g, Thhalv10009167m.g, Thhalv10009169m.g, Thhalv10009245m.g, Thhalv10009283m.g,
Thhalv10009309m.g, Thhalv10009315m.g, Thhalv10009321m.g, Thhalv10009337m.g, Thhalv10009396m.g, Thhalv10009400m.g, Thhalv10009416m.g, Thhalv10009418m.g, Thhalv10009419m.g, Thhalv10009475m.g, Thhalv10009477m.g, Thhalv10009488m.g, Thhalv10009493m.g, Thhalv10009551m.g, Thhalv10009560m.g, Thhalv10009583m.g, Thhalv10009599m.g, Thhalv10009600m.g, Thhalv10009608m.g, Thhalv10009622m.g, Thhalv10009662m.g, Thhalv10009668m.g, Thhalv10009672m.g, Thhalv10009673m.g, Thhalv10009705m.g,
Thhalv10009797m.g, Thhalv10009811m.g, Thhalv10009826m.g, Thhalv10009860m.g, Thhalv10009878m.g, Thhalv10009882m.g, Thhalv10009916m.g, Thhalv10009965m.g, Thhalv10009972m.g, Thhalv10009991m.g, Thhalv10010005m.g, Thhalv10010043m.g, Thhalv10010108m.g, Thhalv10010121m.g, Thhalv10010127m.g, Thhalv10010133m.g, Thhalv10010146m.g, Thhalv10010151m.g, Thhalv10010169m.g, Thhalv10010177m.g, Thhalv10010184m.g, Thhalv10010213m.g, Thhalv10010219m.g, Thhalv10010236m.g, Thhalv10010243m.g,
Thhalv10010260m.g, Thhalv10010261m.g, Thhalv10010262m.g, Thhalv10010269m.g, Thhalv10010290m.g, Thhalv10010321m.g, Thhalv10010348m.g, Thhalv10010380m.g, Thhalv10010381m.g, Thhalv10010403m.g, Thhalv10010426m.g, Thhalv10010466m.g, Thhalv10010495m.g, Thhalv10010496m.g, Thhalv10010503m.g, Thhalv10010576m.g, Thhalv10010602m.g, Thhalv10010613m.g, Thhalv10010626m.g, Thhalv10010653m.g, Thhalv10010654m.g, Thhalv10010665m.g, Thhalv10010670m.g, Thhalv10010705m.g, Thhalv10010711m.g,
Thhalv10010766m.g, Thhalv10010774m.g, Thhalv10010781m.g, Thhalv10010782m.g, Thhalv10010801m.g, Thhalv10010823m.g, Thhalv10010826m.g, Thhalv10010847m.g, Thhalv10010859m.g, Thhalv10010860m.g, Thhalv10010863m.g, Thhalv10010885m.g, Thhalv10010894m.g, Thhalv10010909m.g, Thhalv10010933m.g, Thhalv10010936m.g, Thhalv10010967m.g, Thhalv10011008m.g, Thhalv10011012m.g, Thhalv10011025m.g, Thhalv10011030m.g, Thhalv10011041m.g, Thhalv10011086m.g, Thhalv10011103m.g, Thhalv10011141m.g,
Thhalv10011142m.g, Thhalv10011153m.g, Thhalv10011177m.g, Thhalv10011182m.g, Thhalv10011184m.g, Thhalv10011200m.g, Thhalv10011201m.g, Thhalv10011254m.g, Thhalv10011268m.g, Thhalv10011275m.g, Thhalv10011296m.g, Thhalv10011305m.g, Thhalv10011323m.g, Thhalv10011356m.g, Thhalv10011404m.g, Thhalv10011408m.g, Thhalv10011423m.g, Thhalv10011450m.g, Thhalv10011452m.g, Thhalv10011473m.g, Thhalv10011482m.g, Thhalv10011488m.g, Thhalv10011512m.g, Thhalv10011514m.g, Thhalv10011551m.g,
Thhalv10011556m.g, Thhalv10011563m.g, Thhalv10011568m.g, Thhalv10011627m.g, Thhalv10011629m.g, Thhalv10011663m.g, Thhalv10011668m.g, Thhalv10011693m.g, Thhalv10011712m.g, Thhalv10011728m.g, Thhalv10011748m.g, Thhalv10011774m.g, Thhalv10011834m.g, Thhalv10011838m.g, Thhalv10011840m.g, Thhalv10011895m.g, Thhalv10011901m.g, Thhalv10011930m.g, Thhalv10011947m.g, Thhalv10011957m.g, Thhalv10011964m.g, Thhalv10011982m.g, Thhalv10012000m.g, Thhalv10012007m.g, Thhalv10012028m.g,
Thhalv10012049m.g, Thhalv10012074m.g, Thhalv10012097m.g, Thhalv10012102m.g, Thhalv10012105m.g, Thhalv10012132m.g, Thhalv10012139m.g, Thhalv10012145m.g, Thhalv10012159m.g, Thhalv10012173m.g, Thhalv10012180m.g, Thhalv10012188m.g, Thhalv10012195m.g, Thhalv10012206m.g, Thhalv10012217m.g, Thhalv10012242m.g, Thhalv10012257m.g, Thhalv10012288m.g, Thhalv10012302m.g, Thhalv10012317m.g, Thhalv10012342m.g, Thhalv10012356m.g, Thhalv10012384m.g, Thhalv10012389m.g, Thhalv10012397m.g,
Thhalv10012410m.g, Thhalv10012443m.g, Thhalv10012453m.g, Thhalv10012457m.g, Thhalv10012461m.g, Thhalv10012465m.g, Thhalv10012496m.g, Thhalv10012517m.g, Thhalv10012519m.g, Thhalv10012522m.g, Thhalv10012532m.g, Thhalv10012562m.g, Thhalv10012566m.g, Thhalv10012579m.g, Thhalv10012593m.g, Thhalv10012600m.g, Thhalv10012607m.g, Thhalv10012616m.g, Thhalv10012643m.g, Thhalv10012664m.g, Thhalv10012672m.g, Thhalv10012681m.g, Thhalv10012685m.g, Thhalv10012698m.g, Thhalv10012699m.g,
Thhalv10012707m.g, Thhalv10012723m.g, Thhalv10012727m.g, Thhalv10012754m.g, Thhalv10012767m.g, Thhalv10012775m.g, Thhalv10012780m.g, Thhalv10012791m.g, Thhalv10012812m.g, Thhalv10012836m.g, Thhalv10012841m.g, Thhalv10012845m.g, Thhalv10012860m.g, Thhalv10012888m.g, Thhalv10012899m.g, Thhalv10012904m.g, Thhalv10012929m.g, Thhalv10012943m.g, Thhalv10012953m.g, Thhalv10012954m.g, Thhalv10012956m.g, Thhalv10012984m.g, Thhalv10012988m.g, Thhalv10012992m.g, Thhalv10013013m.g,
Thhalv10013016m.g, Thhalv10013018m.g, Thhalv10013019m.g, Thhalv10013035m.g, Thhalv10013042m.g, Thhalv10013044m.g, Thhalv10013054m.g, Thhalv10013072m.g, Thhalv10013077m.g, Thhalv10013083m.g, Thhalv10013087m.g, Thhalv10013161m.g, Thhalv10013163m.g, Thhalv10013179m.g, Thhalv10013191m.g, Thhalv10013213m.g, Thhalv10013242m.g, Thhalv10013259m.g, Thhalv10013260m.g, Thhalv10013280m.g, Thhalv10013288m.g, Thhalv10013291m.g, Thhalv10013294m.g, Thhalv10013319m.g, Thhalv10013357m.g,
Thhalv10013359m.g, Thhalv10013375m.g, Thhalv10013396m.g, Thhalv10013410m.g, Thhalv10013438m.g, Thhalv10013445m.g, Thhalv10013448m.g, Thhalv10013457m.g, Thhalv10013471m.g, Thhalv10013503m.g, Thhalv10013508m.g, Thhalv10013515m.g, Thhalv10013519m.g, Thhalv10013532m.g, Thhalv10013554m.g, Thhalv10013564m.g, Thhalv10013572m.g, Thhalv10013583m.g, Thhalv10013634m.g, Thhalv10013638m.g, Thhalv10013672m.g, Thhalv10013680m.g, Thhalv10013710m.g, Thhalv10013726m.g, Thhalv10013727m.g,
Thhalv10013729m.g, Thhalv10013745m.g, Thhalv10013786m.g, Thhalv10013795m.g, Thhalv10013798m.g, Thhalv10013799m.g, Thhalv10013804m.g, Thhalv10013821m.g, Thhalv10013824m.g, Thhalv10013828m.g, Thhalv10013842m.g, Thhalv10013861m.g, Thhalv10013883m.g, Thhalv10013890m.g, Thhalv10013901m.g, Thhalv10013913m.g, Thhalv10013917m.g, Thhalv10013921m.g, Thhalv10013923m.g, Thhalv10013926m.g, Thhalv10013983m.g, Thhalv10013985m.g, Thhalv10013992m.g, Thhalv10014005m.g, Thhalv10014006m.g,
Thhalv10014020m.g, Thhalv10014025m.g, Thhalv10014028m.g, Thhalv10014081m.g, Thhalv10014122m.g, Thhalv10014126m.g, Thhalv10014127m.g, Thhalv10014144m.g, Thhalv10014154m.g, Thhalv10014183m.g, Thhalv10014221m.g, Thhalv10014252m.g, Thhalv10014259m.g, Thhalv10014291m.g, Thhalv10014310m.g, Thhalv10014333m.g, Thhalv10014334m.g, Thhalv10014351m.g, Thhalv10014355m.g, Thhalv10014385m.g, Thhalv10014406m.g, Thhalv10014411m.g, Thhalv10014415m.g, Thhalv10014453m.g, Thhalv10014456m.g

Regulon: Thhalv10020544m.g targets
